Path2Models BMID000000140835: Aflatoxin biosynthesis
Organism: Zea mays
1 reaction and 1 gene.
The model assigns no subsystems; reactions are grouped by the KEGG pathway of their KEGG reaction, so a group may be only a fragment of its pathway. Arrows are two-way because the pipeline did not curate directions.

reaction | equation | compartment | EC | gene rule | PMID
MNXR358_i: Acetyl-CoA:carbon-dioxide ligase (ADP-forming) | H(+) + malonyl-CoA(5-) + ADP + phosphate ⇌ acetyl-CoA(4-) + ATP + bicarbonate | intracellular | 6.4.1.2 | LOC542319 | -